# Homologous recombination - Rickettsia canadensis CA410
KEGG pathway rcc03440
Organism: Rickettsia canadensis CA410 (Prokaryotes > Bacteria > Alphaproteobacteria > Rickettsia)
Genes are placed on KEGG's reference pathway by orthology. The organism may not use every step.
Class: Genetic Information Processing > Replication and repair

Homologous recombination (HR) is essential for the accurate repair of DNA double-strand breaks (DSBs), potentially lethal lesions. HR takes place in the late S-G2 phase of the cell cycle and involves the generation of a single-stranded region of DNA, followed by strand invasion, formation of a Holliday junction, DNA synthesis using the intact strand as a template, branch migration and resolution. It is investigated that RecA/Rad51 family proteins play a central role. The breast cancer susceptibility protein Brca2 and the RecQ helicase BLM (Bloom syndrome mutated) are tumor suppressors that maintain genome integrity, at least in part, through HR.

Genes:
  RCA_02505: single-stranded-DNA-specific exonuclease RecJ [K07462; EC 3.1.-.-]
  RCA_04980: single-stranded DNA-binding protein [K03111]
  recF (RCA_00120): recombination protein F [K03629]
  recO (RCA_02095): DNA repair protein RecO [K03584]
  recR (RCA_02855): recombination protein RecR [K06187]
  recA (RCA_04510): recombinase A [K03553]
  ruvA (RCA_03155): Holliday junction DNA helicase RuvA [K03550]
  ruvB (RCA_03140): Holliday junction DNA helicase RuvB [K03551; EC 5.6.2.4]
  ruvC (RCA_00585): Holliday junction resolvase [K01159; EC 3.1.21.10]
  RCA_01775: ATP-dependent DNA helicase RecG [K03655; EC 5.6.2.4]
  dnaE (RCA_04610): DNA polymerase III subunit alpha [K02337; EC 2.7.7.7]
  RCA_02955: DNA polymerase III subunit beta [K02338; EC 2.7.7.7]
  RCA_05160: DNA polymerase III subunits gamma and tau [K02343; EC 2.7.7.7]
  holA (RCA_00860): DNA polymerase III subunit delta [K02340; EC 2.7.7.7]
  RCA_00950: DNA polymerase III subunit delta' [K02341; EC 2.7.7.7]
  RCA_01050: DNA polymerase III subunit epsilon [K02342; EC 2.7.7.7]
  RCA_05195: DNA polymerase III subunit chi [K02339; EC 2.7.7.7]
  RCA_02145: primosome assembly protein PriA [K04066; EC 5.6.2.4]
